# Taurine and hypotaurine metabolism - Pseudoprevotella muciniphila
KEGG pathway alq00430
Organism: Pseudoprevotella muciniphila (Prokaryotes > Bacteria > Bacteroidota > Pseudoprevotella)
Genes are placed on KEGG's reference pathway by orthology. The organism may not use every step.
Class: Metabolism > Metabolism of other amino acids

[Phosphate acetyltransferase-acetate kinase pathway, acetyl-CoA => acetate (module M00579, complete in this genome)]
1) Acetyl-CoA <=> Acetyl phosphate. Acetyl-CoA + Orthophosphate <=> CoA + Acetyl phosphate (R00230, EC 2.3.1.8). Catalysed by phosphate acetyltransferase: pta (C7Y71_011405).
2) Acetyl phosphate <=> Acetate. ATP + Acetate <=> ADP + Acetyl phosphate (R00315, EC 2.7.2.1). Catalysed by acetate kinase: C7Y71_011400.

[Modules complete in this genome]
- Phosphate acetyltransferase-acetate kinase pathway, acetyl-CoA => acetate (M00579)
